5-methoxycarbonylmethyl-2-thiouridine-tRNA biosynthesis in Trifolium subterraneum

Class: tRNA modification. Proteins placed by automatic annotation (unreviewed entries).

Member: molybdopterin synthase sulfurtransferase (EC 2.8.1.11); molybdopterin-synthase adenylyltransferase (EC 2.7.7.80). Genes: MOCS3 (TSUD_257480, A0A2Z6LYH5)
  [molybdopterin-synthase sulfur-carrier protein]-C-terminal Gly-Gly-AMP + S-sulfanyl-L-cysteinyl-[cysteine desulfurase] + AH2 = [molybdopterin-synthase sulfur-carrier protein]-C-terminal-Gly-aminoethanethioate + L-cysteinyl-[cysteine desulfurase] + A + AMP + 2 H(+) [RHEA:48612]
  [molybdopterin-synthase sulfur-carrier protein]-C-terminal Gly-Gly + ATP + H(+) = [molybdopterin-synthase sulfur-carrier protein]-C-terminal Gly-Gly-AMP + diphosphate [RHEA:43616]
Other members. Genes: TSUD_215760 (A0A2Z6MVM1), TSUD_201190 (A0A2Z6MWI2), TSUD_332240 (A0A2Z6N219), TSUD_272550 (A0A2Z6NCY3), TSUD_349200 (A0A2Z6P4S1), TSUD_174600 (A0A2Z6P5S4)
